A KEGG organism pathway
Organism: Rhodococcus rhodochrous (Prokaryotes > Bacteria > Actinomycetota > Rhodococcus)
Derived from the reference map by orthology, which does not show that the pathway is active here.

Genes
- rnc (4535765_01892): ribonuclease iii [K03685; EC 3.1.26.3]
- orn (4535765_01757): oligoribonuclease [K13288; EC 3.1.-.-]

The pathway described above: Ribosome biogenesis in eukaryotes - Rhodococcus rhodochrous
KEGG pathway rrt03008
Class: Genetic Information Processing > Translation
